(5Z)-dodecenoate biosynthesis II in Pleurocladia lacustris
Subsystem of phaeogem Pleurocladia lacustris, a genome-scale metabolic model of Pleurocladia lacustris. It holds 4 reactions and 7 genes.

reaction | equation | compartment | EC | gene rule | PMID
RXN-18461 | a decanoyl-[acp] + dioxygen -> a (2E)-dec-2-enoyl-[acp] + hydrogen peroxide | cytosol | - | P_lacustris_contig79_14474_1 | -
RXN0-2141 | a (3Z)-dec-3-enoyl-[acp] + a malonyl-[acp] + H+ -> a (5Z)-3-oxododec-5-enoyl-[acp] + a soluble [acyl-carrier protein] + CO2 | cytosol | - | P_lacustris_contig1183_1393_1 | -
RXN0-2142 | a (5Z)-3-oxododec-5-enoyl-[acp] + NADPH + H+ -> a (3R,5Z)-3-hydroxydodec-5-enoyl-[acp] + NADP+ | cytosol | - | (P_lacustris_contig1603_3922_1) or (P_lacustris_contig221_6568_1) or (P_lacustris_contig175_4642_1) | -
RXN0-2145 | a (2E,5Z)-dodeca-3,5-dienoyl-[acp] + NADH + H+ -> NAD+ + a (5Z)-dodec-5-enoyl-[acp] | cytosol | - | (P_lacustris_contig506_11404_1) or (P_lacustris_contig1792_4821_1) | -

Genes: P_lacustris_contig79_14474_1, P_lacustris_contig1183_1393_1, P_lacustris_contig1603_3922_1, P_lacustris_contig221_6568_1, P_lacustris_contig175_4642_1, P_lacustris_contig506_11404_1, P_lacustris_contig1792_4821_1